A KEGG organism pathway
Organism: Chryseobacterium gallinarum (Prokaryotes > Bacteria > Bacteroidota > Chryseobacterium)
Projected from a reference pathway through KEGG orthologs, so not all of it need apply to this organism.

Reaction sequence 1:
1) D-Glucose 1-phosphate => dTDP-glucose. dTTP + D-Glucose 1-phosphate <=> Diphosphate + dTDP-glucose (R02328, EC 2.7.7.24). Catalysed by glucose-1-phosphate thymidylyltransferase: OK18_09595, OK18_10785.
2) dTDP-glucose => dTDP-4-oxo-6-deoxy-D-glucose. dTDP-glucose <=> dTDP-4-oxo-6-deoxy-D-glucose + H2O (R06513, EC 4.2.1.46). Catalysed by dTDP-glucose 4,6-dehydratase: OK18_09605.
3) dTDP-4-oxo-6-deoxy-D-glucose <=> dTDP-4-dehydro-beta-L-rhamnose (R06514, EC 5.1.3.13). Catalysed by dTDP-4-dehydrorhamnose 3,5-epimerase: OK18_02565.
4) dTDP-4-dehydro-beta-L-rhamnose => dTDP-L-rhamnose. dTDP-L-rhamnose + NADP+ <=> dTDP-4-dehydro-beta-L-rhamnose + NADPH + H+ (R02777, EC 1.1.1.133). Catalysed by dTDP-4-dehydrorhamnose reductase: OK18_06050.

Further reactions:
  D-Glucose 1-phosphate <=> D-Glucose 6-phosphate (R08639, EC 5.4.2.2). Catalysed by phosphoglucomutase: OK18_18345.
  D-Glucose => D-Glucose 6-phosphate. ATP + D-Glucose <=> ADP + D-Glucose 6-phosphate (R00299, EC 2.7.1.2). Catalysed by glucokinase: OK18_07170.

The pathway described above: Streptomycin biosynthesis - Chryseobacterium gallinarum
KEGG pathway cgn00521
Class: Metabolism > Biosynthesis of other secondary metabolites

Streptomycin is an aminocyclitol-aminoglycoside antibiotic produced by Streptomyces griseus. Streptomycin consists of aminocyclitol (streptidine), 6-deoxyhexose (streptose), and N-methyl-L-glucosamine moieties, which are formed by independent biosynthetic pathways. All of the moieties are derived from D-glucose. The streptidine moiety is synthesized via myo-inositol, which is then oxidized at C-1 and transaminated to give scyllo-inosamine. After phosphorylation, the compound is transamidinated by arginine. The same procedure is repeated at the C-3 position. The streptose moiety is made from D-glucose via a dTDP-glucose pathway. The exact biosynthetic route for the N-methyl-L-glucosamine moiety is unknown, though the biosynthetic gene cluster have been proposed.

Modules complete in this genome:
  dTDP-L-Rha biosynthesis, Glc-1P => dTDP-L-Rha (M00793)
